UDP-alpha-D-glucuronate biosynthesis in Coniosporium apollinis CBS 100218

Class: Nucleotide-sugar biosynthesis. Proteins placed by automatic annotation (unreviewed entries).

Sub-pathway: UDP-alpha-D-glucuronate from UDP-alpha-D-glucose
Step 1 of 1: UDP-glucose 6-dehydrogenase (EC 1.1.1.22). Genes: W97_05633 (R7YWC4)
  UDP-alpha-D-glucose + 2 NAD(+) + H2O = UDP-alpha-D-glucuronate + 2 NADH + 3 H(+) [RHEA:23596]
